Organism: Eucalyptus grandis
Source: MapMan bin assignment (PLAZA 5.0)

Large subunit (1):
- LOC104451025 (carbamoyl-phosphate synthase large chain, chloroplastic)

Small subunit (1):
LOC104418151

MapMan bin: Nucleotide metabolism > pyrimidines > de novo biosynthesis > carbamoyl phosphate synthetase heterodimer
Identifier: 6.2.1.1
Parent bin: Nucleotide metabolism > pyrimidines > de novo biosynthesis
Child terms with annotated genes: Nucleotide metabolism > pyrimidines > de novo biosynthesis > carbamoyl phosphate synthetase heterodimer > large subunit (1); Nucleotide metabolism > pyrimidines > de novo biosynthesis > carbamoyl phosphate synthetase heterodimer > small subunit (1)
